Rat-GEM: Beta oxidation of odd-chain fatty acids (mitochondrial)
Organism: Rattus norvegicus
38 reactions and 11 genes.

reaction | equation | compartment | EC | gene rule | PMID
MAR03170: medium-chain acyl-CoA dehydrogenase (heneicosanoyl-CoA) | FAD + heneicosanoyl-CoA => (2E)-heneicosenoyl-CoA + FADH2 | mitochondria | 1.3.8.7, 1.3.8.8, 1.3.8.9, 1.3.99.- | Acadvl or Acadl or Acadm or Acad9 | -
MAR03171: hydroxyacyl-CoA dehydrogenase trifunctional multienzyme complex ((2E)-heneicosenoyl-CoA) | (2E)-heneicosenoyl-CoA + H2O => 3-hydroxyheneicosanoyl-CoA | mitochondria | 4.2.1.17 | Hadha | -
MAR03172: 3-hydroxyacyl-CoA dehydrogenase (3-hydroxyheneicosanoyl-CoA) | 3-hydroxyheneicosanoyl-CoA + NAD+ => 3-oxoheneicosanoyl-CoA + H+ + NADH | mitochondria | 1.1.1.35, 1.1.1.211 | Hsd17b10 and Hadha and Hadh | -
MAR03173: acetyl-CoA C-acyltransferase (3-oxoheneicosanoyl-CoA) | 3-oxoheneicosanoyl-CoA + CoA => acetyl-CoA + nonadecanoyl-CoA | mitochondria | 2.3.1.16, 1.1.1.211 | Hadha and Hadhb and Acaa2 | -
MAR03174: medium-chain acyl-CoA dehydrogenase (nonadecanoyl-CoA) | FAD + nonadecanoyl-CoA => (2E)-nonadecenoyl-CoA + FADH2 | mitochondria | 1.3.8.7, 1.3.8.8, 1.3.8.9, 1.3.99.- | Acadvl or Acadl or Acadm or Acad9 | -
MAR03175: hydroxyacyl-CoA dehydrogenase trifunctional multienzyme complex ((2E)-nonadecenoyl-CoA) | (2E)-nonadecenoyl-CoA + H2O => 3-hydroxynonadecanoyl-CoA | mitochondria | 4.2.1.17 | Hadha | -
MAR03176: 3-hydroxyacyl-CoA dehydrogenase (3-hydroxynonadecanoyl-CoA) | 3-hydroxynonadecanoyl-CoA + NAD+ => 3-oxononadecanoyl-CoA + H+ + NADH | mitochondria | 1.1.1.35, 1.1.1.211 | Hsd17b10 and Hadha and Hadh | -
MAR03177: acetyl-CoA C-acyltransferase (3-oxononadecanoyl-CoA) | 3-oxononadecanoyl-CoA + CoA => acetyl-CoA + heptadecanoyl-CoA | mitochondria | 2.3.1.16, 1.1.1.211 | Hadha and Hadhb and Acaa2 | -
MAR03178: medium-chain acyl-CoA dehydrogenase (heptadecanoyl-CoA) | FAD + heptadecanoyl-CoA => (2E)-heptadecenoyl-CoA + FADH2 | mitochondria | 1.3.8.7, 1.3.8.8, 1.3.8.9, 1.3.99.- | Acadvl or Acadl or Acadm or Acad9 | -
MAR03179: hydroxyacyl-CoA dehydrogenase trifunctional multienzyme complex ((2E)-heptadecenoyl-CoA) | (2E)-heptadecenoyl-CoA + H2O => 3-hydroxyheptadecanoyl-CoA | mitochondria | 4.2.1.17 | Hadha | -
MAR03180: 3-hydroxyacyl-CoA dehydrogenase (3-hydroxyheptadecanoyl-CoA) | 3-hydroxyheptadecanoyl-CoA + NAD+ => 3-oxoheptadecanoyl-CoA + H+ + NADH | mitochondria | 1.1.1.35, 1.1.1.211 | Hsd17b10 and Hadha and Hadh | -
MAR03181: acetyl-CoA C-acyltransferase (3-oxoheptadecanoyl-CoA) | 3-oxoheptadecanoyl-CoA + CoA => acetyl-CoA + pentadecanoyl-CoA | mitochondria | 2.3.1.16, 1.1.1.211 | Hadha and Hadhb and Acaa2 | -
MAR03182: medium-chain acyl-CoA dehydrogenase (pentadecanoyl-CoA) | FAD + pentadecanoyl-CoA => (2E)-pentadecenoyl-CoA + FADH2 | mitochondria | 1.3.8.7, 1.3.8.8, 1.3.8.9, 1.3.99.- | Acadvl or Acadl or Acadm or Acad9 | -
MAR03183: hydroxyacyl-CoA dehydrogenase trifunctional multienzyme complex ((2E)-pentadecenoyl-CoA) | (2E)-pentadecenoyl-CoA + H2O => 3-hydroxypentadecanoyl-CoA | mitochondria | 4.2.1.17 | Hadha | -
MAR03184: 3-hydroxyacyl-CoA dehydrogenase (3-hydroxypentadecanoyl-CoA) | 3-hydroxypentadecanoyl-CoA + NAD+ => 3-oxopentadecanoyl-CoA + H+ + NADH | mitochondria | 1.1.1.35, 1.1.1.211 | Hsd17b10 and Hadha and Hadh | -
MAR03185: acetyl-CoA C-acyltransferase (3-oxopentadecanoyl-CoA) | 3-oxopentadecanoyl-CoA + CoA => acetyl-CoA + tridecanoyl-CoA | mitochondria | 2.3.1.16, 1.1.1.211 | Hadha and Hadhb and Acaa2 | -
MAR03186: medium-chain acyl-CoA dehydrogenase (tridecanoyl-CoA) | FAD + tridecanoyl-CoA => (2E)-tridecenoyl-CoA + FADH2 | mitochondria | 1.3.8.7, 1.3.8.8, 1.3.8.9, 1.3.99.- | Acadvl or Acadl or Acadm or Acad9 | -
MAR03187: hydroxyacyl-CoA dehydrogenase trifunctional multienzyme complex ((2E)-tridecenoyl-CoA) | (2E)-tridecenoyl-CoA + H2O => 3-hydroxytridecanoyl-CoA | mitochondria | 4.2.1.17 | Hadha | -
MAR03188: 3-hydroxyacyl-CoA dehydrogenase (3-hydroxytridecanoyl-CoA) | 3-hydroxytridecanoyl-CoA + NAD+ => 3-oxotridecanoyl-CoA + H+ + NADH | mitochondria | 1.1.1.35, 1.1.1.211 | Hsd17b10 and Hadha and Hadh | -
MAR03189: acetyl-CoA C-acyltransferase (3-oxotridecanoyl-CoA) | 3-oxotridecanoyl-CoA + CoA => acetyl-CoA + undecanoyl-CoA | mitochondria | 2.3.1.16, 1.1.1.211 | Hadha and Hadhb and Acaa2 | -
MAR03190: medium-chain acyl-CoA dehydrogenase (undecanoyl-CoA) | FAD + undecanoyl-CoA => (2E)-undecenoyl-CoA + FADH2 | mitochondria | 1.3.8.7, 1.3.99.- | Acadm or Acad9 | -
MAR03191: enoyl-CoA hydratase ((2E)-undecenoyl-CoA) | (2E)-undecenoyl-CoA + H2O => 3-hydroxyundecanoyl-CoA | mitochondria | 4.2.1.17 | Hadha or Echs1 | -
MAR03192: 3-hydroxyacyl-CoA dehydrogenase (3-hydroxyundecanoyl-CoA) | 3-hydroxyundecanoyl-CoA + NAD+ => 3-oxoundecanoyl-CoA + H+ + NADH | mitochondria | 1.1.1.35, 1.1.1.211 | Hsd17b10 and Hadha and Hadh | -
MAR03193: acetyl-CoA C-acyltransferase (3-oxoundecanoyl-CoA) | 3-oxoundecanoyl-CoA + CoA => acetyl-CoA + nonanoyl-CoA | mitochondria | 2.3.1.16, 1.1.1.211 | Hadha and Hadhb and Acaa2 | -
MAR03194: medium-chain acyl-CoA dehydrogenase (nonanoyl-CoA) | FAD + nonanoyl-CoA => (2E)-nonenoyl-CoA + FADH2 | mitochondria | 1.3.8.7, 1.3.99.- | Acadm or Acad9 | -
MAR03195: enoyl-CoA hydratase ((2E)-nonenoyl-CoA) | (2E)-nonenoyl-CoA + H2O => 3-hydroxynonanoyl-CoA | mitochondria | 4.2.1.17 | Hadha or Echs1 | -
MAR03196: 3-hydroxyacyl-CoA dehydrogenase (3-hydroxynonanoyl-CoA) | 3-hydroxynonanoyl-CoA + NAD+ => 3-oxononanoyl-CoA + H+ + NADH | mitochondria | 1.1.1.35, 1.1.1.211 | Hsd17b10 and Hadha and Hadh | -
MAR03197: acetyl-CoA C-acyltransferase (3-oxononanoyl-CoA) | 3-oxononanoyl-CoA + CoA => acetyl-CoA + heptanoyl-CoA | mitochondria | 2.3.1.16, 1.1.1.211 | Hadha and Hadhb and Acaa2 | -
MAR03198: medium-chain acyl-CoA dehydrogenase (heptanoyl-CoA) | FAD + heptanoyl-CoA => (2E)-heptenoyl-CoA + FADH2 | mitochondria | 1.3.8.7, 1.3.99.- | Acadm or Acad9 | -
MAR03199: enoyl-CoA hydratase ((2E)-heptenoyl-CoA) | (2E)-heptenoyl-CoA + H2O => 3-hydroxyheptanoyl-CoA | mitochondria | 4.2.1.17 | Hadha or Echs1 | -
MAR03200: 3-hydroxyacyl-CoA dehydrogenase (3-hydroxyheptanoyl-CoA) | 3-hydroxyheptanoyl-CoA + NAD+ => 3-oxoheptanoyl-CoA + H+ + NADH | mitochondria | 1.1.1.35, 1.1.1.211 | Hsd17b10 and Hadha and Hadh | -
MAR03201: acetyl-CoA C-acyltransferase (3-oxoheptanoyl-CoA) | 3-oxoheptanoyl-CoA + CoA => acetyl-CoA + pentanoyl-CoA | mitochondria | 2.3.1.16, 1.1.1.211 | Hadha and Hadhb and Acaa2 | -
MAR03202: acyl-CoA dehydrogenase short/branched chain (pentanoyl-CoA) | FAD + pentanoyl-CoA => (2E)-pentenoyl-CoA + FADH2 | mitochondria | 1.3.8.5 | Acadsb | -
MAR03203: enoyl-CoA hydratase, short chain ((2E)-pentenoyl-CoA) | (2E)-pentenoyl-CoA + H2O => 3-hydroxypentanoyl-CoA | mitochondria | 4.2.1.17 | Echs1 | -
MAR03204: 3-hydroxyacyl-CoA dehydrogenase (3-hydroxypentanoyl-CoA) | 3-hydroxypentanoyl-CoA + NAD+ => 3-oxopentanoyl-CoA + H+ + NADH | mitochondria | 1.1.1.35, 1.1.1.211 | Hsd17b10 and Hadha and Hadh | -
MAR03205: acetyl-CoA:propanoyl-CoA 2-C-acetyltransferase | 3-oxopentanoyl-CoA + CoA => acetyl-CoA + propanoyl-CoA | mitochondria | 2.3.1.16, 1.1.1.211 | Hadha and Hadhb and Acaa2 | -
MAR03396: (10Z)-heptadecenoyl-CoA oxidation | (10Z)-heptadecenoyl-CoA + 7 CoA + 6 FAD + 7 H2O + 7 NAD+ => 7 acetyl-CoA + 6 FADH2 + 7 H+ + 7 NADH + propanoyl-CoA | mitochondria | - | - | -
MAR03397: 9-heptadecenoyl-CoA oxidation | 9-heptadecenoyl-CoA + 7 CoA + 6 FAD + 7 H2O + 7 NAD+ => 7 acetyl-CoA + 6 FADH2 + 7 H+ + 7 NADH + propanoyl-CoA | mitochondria | - | - | -